Organism: Aliivibrio wodanis. Proteins placed by automatic annotation (unreviewed entries).

Sub-pathway: L-valine from pyruvate
Step 1 of 4: acetolactate synthase (EC 2.2.1.6). Genes: ilvH (AWOD_I_0340, A0A090IQ58), ilvG (AWOD_I_2622, A0A090IQA3), ilvI (AWOD_I_0339, A0A090KFM7)
  2 pyruvate + H(+) = (2S)-2-acetolactate + CO2 [RHEA:25249]
Step 2 of 4: ketol-acid reductoisomerase (NADP(+)) (EC 1.1.1.86); ketol-acid reductoisomerase [NAD(P)(+)] (EC 1.1.1.383). Genes: ilvC (AWOD_I_2595, A0A090IP08)
  (2R)-2,3-dihydroxy-3-methylbutanoate + NADP(+) = (2S)-2-acetolactate + NADPH + H(+) [RHEA:22068]
  (2R,3R)-2,3-dihydroxy-3-methylpentanoate + NADP(+) = (S)-2-ethyl-2-hydroxy-3-oxobutanoate + NADPH + H(+) [RHEA:13493]
Step 3 of 4: dihydroxy-acid dehydratase (EC 4.2.1.9). Genes: ilvD (AWOD_I_2624, A0A090KMB8)
  (2R)-2,3-dihydroxy-3-methylbutanoate = 3-methyl-2-oxobutanoate + H2O [RHEA:24809]
  (2R,3R)-2,3-dihydroxy-3-methylpentanoate = (S)-3-methyl-2-oxopentanoate + H2O [RHEA:27694]

Pathway: L-valine biosynthesis (amino-acid biosynthesis) in Aliivibrio wodanis.
